Anaplerotic Reactions in Microbacterium hydrocarbonoxydans SA35
Subsystem of EMBL GEMs Microbacterium hydrocarbonoxydans SA35, a genome-scale metabolic model of Microbacterium hydrocarbonoxydans SA35. It holds 7 reactions and 8 genes.
The model file names no subsystems; reactions are grouped by the subsystem or pathway that their identifiers have in BiGG, VMH, KEGG or MetaCyc, so a group may be only a fragment of its pathway.

- Isocitrate → Glyoxylate + Succinate in the cytosol. Isocitrate lyase (EC 4.1.3.1), encoded by WP_045256186.1.
- Acetyl-CoA + Glyoxylate + H2O → CoA + H+ + L-Malate in the cytosol. Malate synthase (EC 2.3.3.9), encoded by WP_045256185.1 or WP_045257089.1.
- L-Malate + NADP+ → CO2 + NADPH + Pyruvate in the cytosol. Malic enzyme (NADP) (EC 1.1.1.40), encoded by WP_045257123.1.
- H2O + Diphosphate → H+ + 2 Phosphate in the cytosol. Inorganic diphosphatase (EC 3.6.1.1), encoded by WP_045257580.1 or WP_045257934.1.
- H2O + Inorganic triphosphate → H+ + Phosphate + Diphosphate in the cytosol. Inorganic triphosphatase (EC 3.6.1.25), encoded by WP_045257934.1.
- CO2 + H2O + Phosphoenolpyruvate → H+ + Oxaloacetate + Phosphate in the cytosol. Phosphoenolpyruvate carboxylase (EC 4.1.1.31), encoded by WP_082062260.1.
- ATP + Oxaloacetate → ADP + CO2 + Phosphoenolpyruvate in the cytosol. Phosphoenolpyruvate carboxykinase (EC 4.1.1.49), encoded by WP_045259139.1.

Genes: WP_045256186.1, WP_045256185.1, WP_045257089.1, WP_045257123.1, WP_045257580.1, WP_045257934.1, WP_082062260.1, WP_045259139.1